KDO(2)-lipid A biosynthesis in Microvirga thermotolerans

Class: Glycolipid biosynthesis. Proteins placed by automatic annotation (unreviewed entries).

Other members. Genes: acpP (GDR74_08150, A0A5P9JWS9)
